Galanin receptor pathway
Canis familiaris pathway, WikiPathways WP4970
This pathway was inferred from Homo sapiens pathway WP4970.gpml (WP4970_r137797) with a 96.0% conversion rate.
Classified as: nervous system disease; signaling pathway

Galanin, a 29-30 amino acid neuropeptide named to be so, as a glycine residue occupies the position at N-terminal and an alanine residue at C-terminal. Galanin is expressed in the central and peripheral nervous systems in mammals. The galanin family of peptides includes GMAP (galanin message associated peptide), GALP (galanin-like peptide), and its splice variant alarin along with galanin. There are three known G-protein coupled receptor subtypes of galanin: GALR1, GALR2, and GALR3. Galaninergic signaling is predominantly inhibitory which mainly involves MAPK, AKT, and AC pathways. Galanin peptides have a wide range of non-neuronal functions as well as classic neuromodulatory roles, so they are often considered regulatory peptides. Galanin in general is associated with several biological functions such as arousal and sleep regulation, nociception, learning, inflammation, feeding, and neuroendocrine regulation. It is also implicated in diseases like Alzheimer's, depression, epilepsy, mood disorders, stress, anxiety, diabetes mellitus, and chronic pain.

The creation of this pathway is described in Gopalakrishnan et al..

Interactions (the order is not curated; it follows the arrows of the diagram):
1. GALR2 => GNAQ
2. GALR2 binds TERF2IP (dashed line)
3. GALR2 => GNA12
4. GALR2 -> AKT1 (dashed line)
5. GALR2 -> MAPK14 (dashed line)
6. GALR2 -| PI3K/AKT pathway (dashed line)
7. GALR2 -> MAPK3 (dashed line)
8. GNAQ -> PKCdependent (dashed line)
9. GNAQ -> PLC (dashed line)
10. PLC -> PI3Kmediated (dashed line)
11. PLC -> IP accumulation (dashed line)
12. PI3Kmediated drives transcription or translation of PRKCD RNA (dashed line)
13. PPARG RNA [nucleus] -> Induces adipogenesis (dashed line)
14. IP accumulation -> Ca2+ efflux (dashed line)
15. IP accumulation -> KCNMA1 (dashed line)
16. KCNMA1 -> Role in neuro- transmitter release and cellular excitability (dashed line)
17. TERF2IP => AKT1 (dashed line)
18. AKT1 -> Induces cell survival (dashed line)
19. GNA12 stimulates RHOA (dashed line)
20. AKT1 -> TBC1D4 (dashed line)
21. MAPK14 drives transcription or translation of PPARG RNA (dashed line)
22. PPARG RNA drives transcription or translation of SLC2A4 (dashed line)
23. PI3K/AKT pathway -> CASP3 (dashed line)
24. PI3K/AKT pathway -> CDKN1A (dashed line)
25. CASP3 -> Induces apoptosis (dashed line)
26. CDKN1A -> Induces apoptosis (dashed line)
27. AKT1 => Role in nociceptionand neurondevelopment (dashed line)
28. MAPK3 => Role in nociceptionand neurondevelopment (dashed line)
29. GALR1 -> PRKCGmediated (dashed line)
30. GALR1 -> AKT1 (dashed line)
31. GALR1 -> Adenylyl cyclasemediated (dashed line)
32. GALR1 modifies Secretion of chlorine (dashed line)
33. GALR1 -> FOS (dashed line)
34. GALR1 -> GALR1 (dashed line)
35. PRKCGmediated -| CASP12 (dashed line)
36. PRKCGmediated -> ADIPOQ (dashed line)
37. PRKCGmediated -| CASP8 (dashed line)
38. CASP12 -> Induces apoptosis, Inbihits cell growth (dashed line)
39. ADIPOQ -> Ameliorate insulin resistance (dashed line)
40. CASP8 -> Induces apoptosis, Inbihits cell growth (dashed line)
41. TBC1D4 drives transcription or translation of SLC2A4 (dashed line)
42. SLC2A4 -> SLC2A4
43. Adenylyl cyclasemediated -> PKA dependent (dashed line)
44. PKA dependent -> Increase in plasmacorticosteronelevels (dashed line)
45. Increase in plasmacorticosteronelevels -> Stress and pain modulation (dashed line)
46. AKT1 -> VAMP2 (dashed line)
47. VAMP2 drives transcription or translation of SLC2A4 (dashed line)
48. GALR3 -> GNAI1 (dashed line)
49. GALR3 is required for PPARGC1A RNA [nucleus] (dashed line)
50. GALR3 is required for UCP1 RNA [nucleus] (dashed line)
51. GNAI1 -| Adenylyl cyclase (dashed line)
52. Adenylyl cyclase -> CREB1 (dashed line)
53. CREB1 -> CREB1 (dashed line)
54. GNAI1 -> Adenylyl cyclasemediated (dashed line)
55. GNAI1 drives transcription or translation of NRAS (dashed line)
56. GNAI1 drives transcription or translation of TFAP2A RNA [nucleus] (dashed line)
57. PKA dependent -> Increase in cAMP production (dashed line)
58. Increase in plasmacorticosteronelevels -> Paracrine regulation of glucocorticoiudsecretagogue (dashed line)
59. Increase in cAMP production -> Paracrine regulation of glucocorticoiudsecretagogue (dashed line)
60. NRAS => RAF1 (dashed line)
61. RPS6KA1 -> CREB1 (dashed line)
62. CREB1 -> YAP1 (dashed line)
63. YAP1 -> Proliferation of cholangiocytes (dashed line)
64. CCND1 -> Inhibits proliferation (dashed line)
65. CDKN1B -> Inhibits proliferation (dashed line)
66. KRT19 RNA -> Proliferation of cholangiocytes (dashed line)
67. CDKN1C -> Inhibits proliferation (dashed line)
68. TFAP2A RNA [nucleus] -> Induces adipogenesis (dashed line)
69. RAP1Bmediated -> MAPK14 (dashed line)
70. MAPK14 -> VEGFA (dashed line)
71. MAPK14 -> IL6 (dashed line)
72. MAPK14 -> ZFP36 (dashed line)
73. VEGFA -> Induces angiogenesis (dashed line)
74. IL6 -> Induces angiogenesis (dashed line)
75. ZFP36 -> Induces angiogenesis (dashed line)
76. FOS -> Stress and pain modulation (dashed line)
77. GALR2 => GALR2
78. CREB1 -> Anti-depressive activity (dashed line)
79. GALR2 => GNAI1; MAPK1; MAPK3; CCND1; Inhibits cell proliferation; Y204; Y187; T202; T185 (CDKN1B, CDKN1C)
80. GALR1 -> Go alpha 2 (dashed line)
81. GALR1 -> POMC (dashed line)
82. GALR1 -> PPARG (dashed line)
83. GALR1 is required for CRP (dashed line)
84. Go alpha 2 => INS (dashed line)
85. Go alpha 2 binds Increase in bloodglucose level (dashed line)
86. INS -> Regulates glucosehomeostasis (dashed line)
87. Increase in bloodglucose level -> Regulates glucosehomeostasis (dashed line)
88. POMC -> Stress and pain modulation (dashed line)
89. CRP -> Ameliorate insulin resistance (dashed line)
90. CCND1 -> Inhibits cell proliferation (dashed line)
91. CDKN1C -> Inhibits cell proliferation (dashed line)
92. CDKN1B -> Inhibits cell proliferation (dashed line)
93. MAPK3 drives transcription or translation of BCL2L11 (dashed line)
94. BCL2L11 -> Induces apoptosis, Inbihits cell growth (dashed line)
95. Nucleus -> Induces adipogenesis and adipocyte differentiation (dashed line)
96. PPARG -> Ameliorate insulin resistance (dashed line)
97. extracellular region -> Ameliorate insulin resistance (dashed line)

Genes and proteins (21): KRT19, SLC2A4, CRP, FOS, INS, UCP1, YAP1, CDKN1C, PRKCD, PPARG, POMC, IL6, ADIPOQ, PPARGC1A, BCL2L11, VEGFA, VAMP2, CDKN1A, TFAP2A, CDKN1B, CREB1

Metabolites: Increase in plasmacorticosteronelevels, Increase in cAMP production, Increase in bloodglucose level, Secretion of chlorine

Diagram labels: Galanin receptor pathway; T180; Y182; S133; Y187; T185; DNA; LEGEND; Y204; T202; S473; Ligand; Protein up-regulation; Protein down-regulation; mRNA up-regulation; Protein Activation; Nucleus; Leads to through unknown mechanism; Positive regulation of gene expression; Negative regulation of gene expression; Phosphorylation; Dephosphorylation; Inhibition; Transport; Induced activation and increases protein expression; Phosphorylation site and residue; DNA binding; Translocation; Plasma membrane; Cytoplasm
Notes on components:
- KRT19 RNA: [Pubmed:28196718] have shown that M617 stimulates GALR1 and induces upregulation of KRT19 gene in Male Sprague- Dawley rats.
- SLC2A4: [Pubmed:27127795] have shown that M617 stimulates GalR1 and induces upregulation of SLC2A4 in total cell membrane and plasma membrane fractions of Male Wistar Rats adipocytes.
- SLC2A4: [Pubmed:27410235] have shown that M617 stimulates GALR1 and induces upregulation of SLC2A4 in plasma membrane of myocytes in diabetic rats.
- SLC2A4: [Pubmed: 27041232] have shown that M617 stimulates GALR1 and induces upregulation of SLC2A4 in plasma membranes of skeletal muscles in diabetic rats.
- CRP: [Pubmed:27127795] have shown that M617 stimulates GalR1 and induces downregulation of plasma CRP in Male Wistar Rats adipocytes.
- FOS: [Pubmed:19272414]have shown that GAL stimulates GALR1 and induces the activation of FOS in Locus coeruleus of C57BL6/J mice brain.
- FOS: [Pubmed:25405608] have shown that GAL stimulates GalR1 and induces the upregulation of FOS in dorsomedial nucleus of the hypothalamus of Male Wistar-Han rat.
- INS: [Pubmed:27041232] have shown that M617 stimulates GALR1 and induces downregulation of INS in diabetic rats.
- INS: [Pubmed:27410235] have shown that M617 stimulates GALR1 and induces downregulation of INS in blood of diabetic rats.
- INS: [Pubmed:25690510] have shown that NAX-5055 stimulates GALR1 and induces downregulation of INS in CF-1 mice.
- INS: [Pubmed:25449850] have shown that M617 stimulates GALR1 and induces downregulation of INS in cardiac muscle of diabetic and normal Male Wistar rats.
- UCP1 RNA: [Pubmed: 20183829] have shown that GAL stimulates GALR3 and induces downregulation of UCP1 in epididymal and subcutaneous fat tissues of high fat diet fed mouse.
- YAP1: [Pubmed:28196718] have shown that GAL or M617 stimulates GALR1 and induces upregulation of YAP1 in Male Sprague-Dawley rats
- CDKN1C: [Pubmed: 19276245] have shown that GAL stimulates GALR2 and induces upregulation of CDKN1C in serum starved UM-SCC-1-GALR2 cells with mutant p53.
- PRKCD RNA: [Pubmed: 20183829] have shown that GAL stimulates GALR2 and induces upregulation of PRKCD in epididymal and subcutaneous fat tissues of high fat diet fed mouse.
- PPARG RNA: [Pubmed: 20183829] have shown that GAL stimulates GALR1 and GALR2 and induces upregulation of PPARG in epididymal and subcutaneous fat tissues of high fat diet fed mouse.
- POMC: [Pubmed:19272414]have shown that GAL stimulates GALR1 and induces downregulation of POMC in C57BL6/J mice.
- SLC2A4: [Pubmed: 27041232] have shown that M617 stimulates GALR1 and induces the transport of SLC2A4 from cytoplasm to plasma membrane in skeletal muscle of diabetic rat
- IL6: [Pubmed:24568968] have shown that GAL stimulates GALR2 and induces the upregulation of IL6 in UM-SCC-1 and UM-SCC-81B SSCHN cell lines.
- ADIPOQ: [Pubmed:27127795] have shown that M617 stimulates GALR1 and induces upregulation of ADIPOQ in Male Wistar Rat adipocytes.
- PPARGC1A RNA: [Pubmed: 20183829] have shown that GAL stimlates GALR3 and induces downregulation of PPARGC1A in epididymal and subcutaneous fat tissues in high fat diest fed mouse.
- BCL2L11: [Pubmed:24168112] have shown that GAL stimulates GALR2 and induces upregulation of BCL211 in HEp-2 cell line.
- Increase in plasmacorticosteronelevels: [Pubmed: 17982695] have shown that GAL stimulates GALR1 and induces the upregulation of cortisol in human adrenocortical cells.
- Increase in plasmacorticosteronelevels: [Pubmed: 17143559] have shown that GAL stimulates GALR1 and GALR2 and induces the upregulation of corticosterone in rat adrenal zona fasciculatoreticularis cells in an adenylyl cyclase and PKA dependent manner.
- VEGFA: [Pubmed:24568968] have shown that GAL stimulates GALR2 and induces the upregulation of VEGFA in UM-SCC-1 and UM-SCC-81B SSCHN cell lines.
- VAMP2: [Pubmed:27410235] have shown that M617 stimulates GALR1 and induces upregulation of VAMP2 in diabetic rats.
- CDKN1A: [Pubmed:18272487] have shown that GAL stimulates GALR2 and induces downregulation of CDKN1A in PC12-GALR2 transfected cells.
- Increase in bloodglucose level: [Pubmed:25690510] have shown that NAX-5055 stimulates GALR1 and induces an increase in blood glucose levels in CF-1 mice
- Increase in bloodglucose level: [Pubmed: 22308501] have shown that GAL stimualtes GALR1 and induces an increase in blood glucose levels in WT via Go2 signaling
- Increase in bloodglucose level: [Pubmed:25449850] have shown that M617 stimulates GALR1 and induces decrease in glucose levels in diabetic and normal male Wistar rats.
- PPARG: [Pubmed: 27410235] have shown that M617 stimulates GALR1 and induces upregulation of PPARG in diabetic rats.
- Secretion of chlorine: [Pubmed:9928160] have shown that GAL stimulates GALR1 and induces increase in Cl¯ levels in T84 cells.
- TFAP2A RNA: [Pubmed: 20183829] have shown that GAL stimulates GALR1 and GALR2 and induces upregulation of TFAP2A in epididymal and subcutaneous fat tissues of high fat diet fed mouse.
- CDKN1B: [Pubmed: 19276245] have shown that GAL stimulates GALR2 and induces upregulation of CDNK1B in serum starved UM-SCC-1-GALR2 cells with mutant p53 gene.
Literature for components:
- KRT19 RNA: PMID 28196718
- SLC2A4: PMID 27127795, 27410235, 27041232
- CRP: PMID 27127795
- FOS: PMID 19272414, 25405608
- INS: PMID 27041232, 25690510, 25449850, 27410235
- UCP1 RNA: PMID 20183829
- YAP1: PMID 28196718
- CDKN1C: PMID 19276245
- PRKCD RNA: PMID 20183829
- PPARG RNA: PMID 20183829
- POMC: PMID 19272414
- SLC2A4: PMID 27041232
- IL6: PMID 24568968
- ADIPOQ: PMID 27127795
- PPARGC1A RNA: PMID 20183829
- BCL2L11: PMID 24168112
- Increase in plasmacorticosteronelevels: PMID 17143559, 1782695
- VEGFA: PMID 24568968
- VAMP2: PMID 27410235
- Increase in cAMP production: PMID 17143559
- CDKN1A: PMID 18272487
- Increase in bloodglucose level: PMID 25690510, 22308501, 25449850
- PPARG: PMID 27410235
- Secretion of chlorine: PMID 9928160
- TFAP2A RNA: PMID 20183829
- CDKN1B: PMID 19276245
- Increase in plasmacorticosteronelevels: PMID 17143559
- CREB1: PMID 25152404
References:
- Cordero-Llana O et al. (2014) Galanin promotes neuronal differentiation from neural progenitor cells in vitro and contributes to the generation of new olfactory neurons in the adult mouse brain. Exp Neurol. PMID 24726665
- Webling K et al. (2016) Ala5-galanin (2-11) is a GAL2R specific galanin analogue. Neuropeptides. PMID 27592409
- Ifuku M et al. (2011) Functional importance of inositol-1,4,5-triphosphate-induced intracellular Ca2+ mobilization in galanin-induced microglial migration. J Neurochem. PMID 21226711
- Kanazawa T et al. (2007) Galanin and galanin receptor type 1 suppress proliferation in squamous carcinoma cells: activation of the extracellular signal regulated kinase pathway and induction of cyclin-dependent kinase inhibitors. Oncogene. PMID 17384686
- Xia S et al. (2005) Constitutive and ligand-induced internalization of EGFP-tagged galanin R2 and Rl receptors in PC12 cells. Neuropeptides. PMID 15885774
- Fang P et al. (2017) Central injection of GALR1 agonist M617 attenuates diabetic rat skeletal muscle insulin resistance through the Akt/AS160/GLUT4 pathway. Mech Ageing Dev. PMID 27041232
- Zhang Z et al. (2016) Central Administration of Galanin Receptor 1 Agonist Boosted Insulin Sensitivity in Adipose Cells of Diabetic Rats. J Diabetes Res. PMID 27127795
- Gopalakrishnan L et al. (2020) An assembly of galanin-galanin receptor signaling network. J Cell Commun Signal. PMID 33136286
- Constantin S et al. (2016) Galanin Activates G Protein Gated Inwardly Rectifying Potassium Channels and Suppresses Kisspeptin-10 Activation of GnRH Neurons. Endocrinology. PMID 27359210
- Kim A et al. (2010) Diet-induced obesity regulates the galanin-mediated signaling cascade in the adipose tissue of mice. Mol Nutr Food Res. PMID 20183829
- Elliott-Hunt CR et al. (2007) Activation of the galanin receptor 2 (GalR2) protects the hippocampus from neuronal damage. J Neurochem. PMID 17263796
- Hawes JJ et al. (2006) Galanin and galanin-like peptide modulate neurite outgrowth via protein kinase C-mediated activation of extracellular signal-related kinase. Eur J Neurosci. PMID 16819983
- Kanazawa T et al. (2009) Galanin receptor subtype 2 suppresses cell proliferation and induces apoptosis in p53 mutant head and neck cancer cells. Clin Cancer Res. PMID 19276245
- Uehara T et al. (2014) Novel anti-tumor mechanism of galanin receptor type 2 in head and neck squamous cell carcinoma cells. Cancer Sci. PMID 24168112
- Banerjee R et al. (2014) The G protein-coupled receptor GALR2 promotes angiogenesis in head and neck cancer. Mol Cancer Ther. PMID 24568968
- Amorim D et al. (2014) A role of supraspinal galanin in behavioural hyperalgesia in the rat. PLoS One. PMID 25405608
- Mitsukawa K et al. (2009) Bidirectional regulation of stress responses by galanin in mice: involvement of galanin receptor subtype 1. Neuroscience. PMID 19272414
- Fang P et al. (2018) Activiated galanin receptor 2 attenuates insulin resistance in skeletal muscle of obese mice. Peptides. PMID 29183756
- Kanazawa T et al. (2014) Galanin receptor 2 utilizes distinct signaling pathways to suppress cell proliferation and induce apoptosis in HNSCC. Mol Med Rep. PMID 25017118
- Fang P et al. (2015) Central injection of GalR1 agonist M617 facilitates GLUT4 expression in cardiac muscle of type 2 diabetic rats. Exp Gerontol. PMID 25449850
- Pan NC et al. (2014) Activation of galanin receptor 2 stimulates large conductance Ca(2+)-dependent K(+) (BK) channels through the IP3 pathway in human embryonic kidney (HEK293) cells. Biochem Biophys Res Commun. PMID 24602615
- Andreis PG et al. (2007) Galanin enhances corticosterone secretion from dispersed rat adrenocortical cells through the activation of GAL-R1 and GAL-R2 receptors coupled to the adenylate cyclase-dependent signaling cascade. Int J Mol Med. PMID 17143559
- Tang G et al. (2012) Go2 G protein mediates galanin inhibitory effects on insulin release from pancreatic β cells. Proc Natl Acad Sci U S A. PMID 22308501
- Rajarao SJ et al. (2007) Anxiolytic-like activity of the non-selective galanin receptor agonist, galnon. Neuropeptides. PMID 17637475
- Hobson SA et al. (2006) Mice deficient for galanin receptor 2 have decreased neurite outgrowth from adult sensory neurons and impaired pain-like behaviour. J Neurochem. PMID 17076662
- Bu L et al. (2016) Activated central galanin type 1 receptor alleviated insulin resistance in diabetic rat muscle. J Neurosci Res. PMID 27410235
- Banerjee R et al. (2011) Rap1 mediates galanin receptor 2-induced proliferation and survival in squamous cell carcinoma. Cell Signal. PMID 21345369
- Hawes JJ et al. (2005) GalR1, but not GalR2 or GalR3, levels are regulated by galanin signaling in the locus coeruleus through a cyclic AMP-dependent mechanism. J Neurochem. PMID 15934937
- Keimpema E et al. (2014) GABAergic terminals are a source of galanin to modulate cholinergic neuron development in the neonatal forebrain. Cereb Cortex. PMID 23897649
- Li Y et al. (2017) Galanin Protects from Caspase-8/12-initiated Neuronal Apoptosis in the Ischemic Mouse Brain via GalR1. Aging Dis. PMID 28203483
- Badie-Mahdavi H et al. (2005) Role of galanin receptor 1 and galanin receptor 2 activation in synaptic plasticity associated with 3',5'-cyclic AMP response element-binding protein phosphorylation in the dentate gyrus: studies with a galanin receptor 2 agonist and galanin receptor 1 knockout mice. Neuroscience. PMID 15885916
- Benya RV et al. (1998) Galanin causes Cl- secretion in the human colon. Potential significance of inflammation-associated NF-kappa B activation on galanin-1 receptor expression and function. Ann N Y Acad Sci. PMID 9928160
- McMillin M et al. (2017) The Neuropeptide Galanin Is Up-Regulated during Cholestasis and Contributes to Cholangiocyte Proliferation. Am J Pathol. PMID 28196718
- Wittau N et al. (2000) The galanin receptor type 2 initiates multiple signaling pathways in small cell lung cancer cells by coupling to G(q), G(i) and G(12) proteins. Oncogene. PMID 10980593
- Xia S et al. (2004) Visualization of a functionally enhanced GFP-tagged galanin R2 receptor in PC12 cells: constitutive and ligand-induced internalization. Proc Natl Acad Sci U S A. PMID 15471987
- Tofighi R et al. (2008) Galanin decreases proliferation of PC12 cells and induces apoptosis via its subtype 2 receptor (GalR2). Proc Natl Acad Sci U S A. PMID 18272487
- Flynn SP et al. (2015) Regulation of glucose and insulin release following acute and repeated treatment with the synthetic galanin analog NAX-5055. Neuropeptides. PMID 25690510
- Li L (1991) [San-jie cream in the treatment and prevention of muscular lumps through intramuscular injections]. Zhonghua Hu Li Za Zhi. PMID 1782695
- Borroto-Escuela DO et al. (2014) Preferential activation by galanin 1-15 fragment of the GalR1 protomer of a GalR1-GalR2 heteroreceptor complex. Biochem Biophys Res Commun. PMID 25152404
- Osmond RI et al. (2012) G-protein-coupled receptor-mediated MAPK and PI3-kinase signaling is maintained in Chinese hamster ovary cells after γ-irradiation. J Biomol Screen. PMID 22076657